Valine biosynthesis

Organism: Malus domestica
Source: Plant Reactome R-MDO-1119600; GO: L-valine biosynthetic process (GO:0009099)

Inferred computationally, by protein orthology, from the curated rice pathway; names of forms and residue numbers follow that pathway's proteins.

Parent pathway: Amino acid biosynthesis

Steps in order:

Step 1. acetolactate synthase
Inputs: 2 PYR
Outputs: 2-acetolactate + CO2
Takes place in: cytosol
Catalysed by: acetolactate synthase, acetolactate synthase activity (EC 2.2.1.6)
Where:
  PYR = pyruvate
  2-acetolactate = (2S)-2-hydroxy-2-methyl-3-oxobutanoic acid
  acetolactate synthase = any of MD10G0231200, Homologues of ACT domain containing protein (LOC_OS02G39570.1), Homologues of Indole-3-pyruvic acid decarboxylase (LOC_OS07G49250.1), Homologues of CBS domain containing membrane protein (LOC_OS03G52690.1), Homologues of tartronate-semialdehyde synthase
  Homologues of ACT domain containing protein (LOC_OS02G39570.1) = any of LOC103417939, MD15G0129100, MD10G0231200
  Homologues of Indole-3-pyruvic acid decarboxylase (LOC_OS07G49250.1) = any of LOC103447363, LOC103425939, MD12G0142500, MD12G0142600, LOC103425929, MD12G0143000, MD03G0054500
  Homologues of CBS domain containing membrane protein (LOC_OS03G52690.1) = any of MD11G0039100, MD03G0037700
  Homologues of tartronate-semialdehyde synthase = any of LOC103447363, MD12G0142500, MD12G0142600, LOC103425929, MD03G0054500, MD12G0143000, LOC103425939
Next: step 2

Step 2. ketol-acid reductoisomerase
Inputs: 2-acetolactate + NADPH + H+
Outputs: 2,3-dihydroxy-isovalerate + NADP+
Takes place in: cytosol
Catalysed by: Homologues of ketol-acid reductoisomerase (LOC_OS05G49800.1), ketol-acid reductoisomerase activity (EC 1.1.1.86)
Where:
  2,3-dihydroxy-isovalerate = (R)-2,3-dihydroxy-3-methylbutanoic acid
  Homologues of ketol-acid reductoisomerase (LOC_OS05G49800.1) = any of LOC103411731, LOC103405547, MD17G0197800, LOC103405563
Next: step 3

Step 3. dihydroxy-acid dehydratase
Inputs: 2,3-dihydroxy-isovalerate
Outputs: H2O + KIV
Takes place in: cytosol
Catalysed by: LOC103443511, dihydroxy-acid dehydratase activity (EC 4.2.1.9)
Where:
  KIV = 3-methyl-2-oxobutanoate
Next: step 4
Leads on, in another pathway, to: 2-isopropylmalate synthase (in Leucine biosynthesis); Branched-chain amino acid aminotransferase (in Pantothenate biosynthesis I)

Step 4. branched-chain amino acid aminotransferase - reverse
Inputs: L-Glu + KIV
Outputs: L-Val + 2OG
Takes place in: cytosol
Where:
  L-Glu = L-glutamate(1-)
  L-Val = L-valine zwitterion
  2OG = 2-oxoglutarate(2-)

Members (17): LOC103405547, LOC103405563, LOC103411731, LOC103417939, LOC103425929, LOC103425939, LOC103443511, LOC103447363, MD03G0037700, MD03G0054500, MD10G0231200, MD11G0039100, MD12G0142500, MD12G0142600, MD12G0143000, MD15G0129100, MD17G0197800